Transport, Inner Membrane in Nocardia arthritidis NBRC 100137
Subsystem of EMBL GEMs Nocardia arthritidis NBRC 100137, a genome-scale metabolic model of Nocardia arthritidis NBRC 100137. It holds 113 reactions and 48 genes.
The model file names no subsystems; reactions are grouped by the subsystem or pathway that their identifiers have in BiGG, VMH, KEGG or MetaCyc, so a group may be only a fragment of its pathway.

reaction | equation | compartment | EC | gene rule | PMID
1,2 diacylglycerol transport via flipping (periplasm to cytoplasm, n-C14:1) | 1,2-Diacyl-sn-glycerol (ditetradec-7-enoyl, n-C14:1) [periplasm] => 1,2-Diacyl-sn-glycerol (ditetradec-7-enoyl, n-C14:1) [cytosol] | several | - | - | -
1,2 diacylglycerol transport via flipping (periplasm to cytoplasm, n-C16:0) | 1,2-Diacyl-sn-glycerol (dihexadecanoyl, n-C16:0) [periplasm] => 1,2-Diacyl-sn-glycerol (dihexadecanoyl, n-C16:0) [cytosol] | several | - | - | -
1,2 diacylglycerol transport via flipping (periplasm to cytoplasm, n-C18:0) | 1,2-Diacyl-sn-glycerol (dioctadecanoyl, n-C18:0) [periplasm] => 1,2-Diacyl-sn-glycerol (dioctadecanoyl, n-C18:0) [cytosol] | several | - | - | -
1,2 diacylglycerol transport via flipping (periplasm to cytoplasm, n-C18:1) | 1,2-Diacyl-sn-glycerol (dioctadec-11-enoyl, n-C18:1) [periplasm] => 1,2-Diacyl-sn-glycerol (dioctadec-11-enoyl, n-C18:1) [cytosol] | several | - | - | -
2-Acyl-sn-glycero-3-phosphoethanolamine (n-C12:0) transporter via facilitated diffusion (periplasm) | 2-Acyl-sn-glycero-3-phosphoethanolamine (n-C12:0) [periplasm] => 2-Acyl-sn-glycero-3-phosphoethanolamine (n-C12:0) [cytosol] | several | - | - | -
2-Acyl-sn-glycero-3-phosphoethanolamine (n-C14:0) transporter via facilitated diffusion (periplasm) | 2-Acyl-sn-glycero-3-phosphoethanolamine (n-C14:0) [periplasm] => 2-Acyl-sn-glycero-3-phosphoethanolamine (n-C14:0) [cytosol] | several | - | - | -
2-Acyl-sn-glycero-3-phosphoethanolamine (n-C14:1) transporter via facilitated diffusion (periplasm) | 2-Acyl-sn-glycero-3-phosphoethanolamine (n-C14:1) [periplasm] => 2-Acyl-sn-glycero-3-phosphoethanolamine (n-C14:1) [cytosol] | several | - | - | -
2-Acyl-sn-glycero-3-phosphoethanolamine (n-C16:0) transporter via facilitated diffusion (periplasm) | 2-Acyl-sn-glycero-3-phosphoethanolamine (n-C16:0) [periplasm] => 2-Acyl-sn-glycero-3-phosphoethanolamine (n-C16:0) [cytosol] | several | - | - | -
2-Acyl-sn-glycero-3-phosphoethanolamine (n-C16:1) transporter via facilitated diffusion (periplasm) | 2-Acyl-sn-glycero-3-phosphoethanolamine (n-C16:1) [periplasm] => 2-Acyl-sn-glycero-3-phosphoethanolamine (n-C16:1) [cytosol] | several | - | - | -
2-Acyl-sn-glycero-3-phosphoethanolamine (n-C18:0) transporter via facilitated diffusion (periplasm) | 2-Acyl-sn-glycero-3-phosphoethanolamine (n-C18:0) [periplasm] => 2-Acyl-sn-glycero-3-phosphoethanolamine (n-C18:0) [cytosol] | several | - | - | -
2-Acyl-sn-glycero-3-phosphoethanolamine (n-C18:1) transporter via facilitated diffusion (periplasm) | 2-Acyl-sn-glycero-3-phosphoethanolamine (n-C18:1) [periplasm] => 2-Acyl-sn-glycero-3-phosphoethanolamine (n-C18:1) [cytosol] | several | - | - | -
2-Acyl-sn-glycero-3-phosphoglycerol (n-C12:0) transporter via facilitated diffusion (periplasm) | 2-Acyl-sn-glycero-3-phosphoglycerol (n-C12:0) [periplasm] => 2-Acyl-sn-glycero-3-phosphoglycerol (n-C12:0) [cytosol] | several | - | - | -
2-Acyl-sn-glycero-3-phosphoglycerol (n-C14:0) transporter via facilitated diffusion (periplasm) | 2-Acyl-sn-glycero-3-phosphoglycerol (n-C14:0) [periplasm] => 2-Acyl-sn-glycero-3-phosphoglycerol (n-C14:0) [cytosol] | several | - | - | -
2-Acyl-sn-glycero-3-phosphoglycerol (n-C14:1) transporter via facilitated diffusion (periplasm) | 2-Acyl-sn-glycero-3-phosphoglycerol (n-C14:1) [periplasm] => 2-Acyl-sn-glycero-3-phosphoglycerol (n-C14:1) [cytosol] | several | - | - | -
2-Acyl-sn-glycero-3-phosphoglycerol (n-C16:0) transporter via facilitated diffusion (periplasm) | 2-Acyl-sn-glycero-3-phosphoglycerol (n-C16:0) [periplasm] => 2-Acyl-sn-glycero-3-phosphoglycerol (n-C16:0) [cytosol] | several | - | - | -
2-Acyl-sn-glycero-3-phosphoglycerol (n-C16:1) transporter via facilitated diffusion (periplasm) | 2-Acyl-sn-glycero-3-phosphoglycerol (n-C16:1) [periplasm] => 2-Acyl-sn-glycero-3-phosphoglycerol (n-C16:1) [cytosol] | several | - | - | -
2-Acyl-sn-glycero-3-phosphoglycerol (n-C18:0) transporter via facilitated diffusion (periplasm) | 2-Acyl-sn-glycero-3-phosphoglycerol (n-C18:0) [periplasm] => 2-Acyl-sn-glycero-3-phosphoglycerol (n-C18:0) [cytosol] | several | - | - | -
2-Acyl-sn-glycero-3-phosphoglycerol (n-C18:1) transporter via facilitated diffusion (periplasm) | 2-Acyl-sn-glycero-3-phosphoglycerol (n-C18:1) [periplasm] => 2-Acyl-sn-glycero-3-phosphoglycerol (n-C18:1) [cytosol] | several | - | - | -
2DHGLCNkt tpp | H+ [periplasm] + 2-Dehydro-D-gluconate [periplasm] => H+ [cytosol] + 2-Dehydro-D-gluconate [cytosol] | several | - | - | -
3,4DHBZ1t LPAREN pp RPAREN | H+ [periplasm] + 3,4-Dihydroxybenzoate [periplasm] <=> H+ [cytosol] + 3,4-Dihydroxybenzoate [cytosol] | several | - | WP_084466652.1 | -
4 hydroxyphenylacetate transport in via proton symport periplasm | H+ [periplasm] + 4-Hydroxyphenylacetate [periplasm] => H+ [cytosol] + 4-Hydroxyphenylacetate [cytosol] | several | - | WP_063049896.1 or WP_063051678.1 | -
Acetate reversible transport via proton symport (periplasm) | Acetate [periplasm] + H+ [periplasm] <=> Acetate [cytosol] + H+ [cytosol] | several | - | WP_063050581.1 | -
Na+/Acetate symport (periplasm) | Acetate [periplasm] + Sodium [periplasm] <=> Acetate [cytosol] + Sodium [cytosol] | several | - | WP_063050581.1 or WP_063050615.1 | -
Adenosine transport in via proton symport (periplasm) | Adenosine [periplasm] + H+ [periplasm] <=> Adenosine [cytosol] + H+ [cytosol] | several | - | - | -
2-oxoglutarate reversible transport via symport (periplasm) | 2-Oxoglutarate [periplasm] + H+ [periplasm] <=> 2-Oxoglutarate [cytosol] + H+ [cytosol] | several | - | WP_063052156.1 | -
D-alanyl-D-alanine (DalaDala) transport via ABC system (periplasm) | ATP [cytosol] + H2O [cytosol] + D-Alanyl-D-alanine [periplasm] => ADP [cytosol] + D-Alanyl-D-alanine [cytosol] + H+ [cytosol] + Phosphate [cytosol] | several | - | - | -
L-arabinose transport via proton antiport (periplasm) | L-Arabinose [cytosol] + H+ [periplasm] => H+ [cytosol] + L-Arabinose [periplasm] | several | - | WP_063051502.1 | -
Arsenite transporter via sodium antiport (periplasm) | Arsenite [cytosol] + Sodium [periplasm] => Sodium [cytosol] + Arsenite [periplasm] | several | - | WP_063049999.1 | -
Arsenite efflux via ATP hydrolysis (periplasm) | Arsenite [cytosol] + ATP [cytosol] + H2O [cytosol] => ADP [cytosol] + H+ [cytosol] + Phosphate [cytosol] + Arsenite [periplasm] | several | 3.6.3.16 | WP_084467006.1 | -
Butanesulfonate transport via ABC system (periplasm) | ATP [cytosol] + H2O [cytosol] + Butanesulfonate [periplasm] => ADP [cytosol] + Butanesulfonate [cytosol] + H+ [cytosol] + Phosphate [cytosol] | several | - | (WP_063050606.1 and WP_063053337.1 and WP_084466736.1) or (WP_063050606.1 and WP_084466736.1 and WP_084466737.1) | -
Butyrate transport via proton symport, reversible (periplasm) | Butyrate (n-C4:0) [periplasm] + H+ [periplasm] <=> Butyrate (n-C4:0) [cytosol] + H+ [cytosol] | several | - | WP_063050581.1 | -
Butyrate transport via sodium symport (periplasm) | Butyrate (n-C4:0) [periplasm] + Sodium [periplasm] => Butyrate (n-C4:0) [cytosol] + Sodium [cytosol] | several | - | WP_063050581.1 | -
Calcium transport via ABC system (periplasm) | ATP [cytosol] + H2O [cytosol] + Calcium [periplasm] => ADP [cytosol] + Calcium [cytosol] + H+ [cytosol] + Phosphate [cytosol] | several | 3.6.3.8 | WP_063053726.1 | -
Cellobiose transport via PEPPyr PTS | Phosphoenolpyruvate [cytosol] + Cellobiose [extracellular space] => Pyruvate [cytosol] + 6pgg c [cytosol] | several | - | - | -
Pyruvate reversible transport via proton symport (periplasm) | H+ [periplasm] + Pyruvate [periplasm] <=> H+ [cytosol] + Pyruvate [cytosol] | several | - | WP_063050581.1 | -
Choline transport via ABC system (periplasm) | ATP [cytosol] + H2O [cytosol] + Choline [periplasm] => ADP [cytosol] + Choline [cytosol] + H+ [cytosol] + Phosphate [cytosol] | several | - | WP_063049794.1 and WP_063051125.1 and WP_063051126.1 | -
L-carnitine transport via ABC system (periplasm) | ATP [cytosol] + H2O [cytosol] + L-Carnitine [periplasm] => ADP [cytosol] + L-Carnitine [cytosol] + H+ [cytosol] + Phosphate [cytosol] | several | - | WP_063049794.1 and WP_063051125.1 and WP_063051126.1 | -
L-carnitine outward transport (H+ antiport) | L-Carnitine [periplasm] + H+ [periplasm] <=> L-Carnitine [cytosol] + H+ [cytosol] | several | - | WP_063048752.1 | -
Crotonobetaine transport via ABC system (periplasm) | ATP [cytosol] + H2O [cytosol] + Crotonobetaine [periplasm] => ADP [cytosol] + Crotonobetaine [cytosol] + H+ [cytosol] + Phosphate [cytosol] | several | - | - | -
Cronobetaine outward transport (H+ antiport) | Crotonobetaine [periplasm] + H+ [periplasm] <=> Crotonobetaine [cytosol] + H+ [cytosol] | several | - | WP_063048752.1 | -
L-cysteine export via facilitated transport | L-Cysteine [cytosol] => L-Cysteine [periplasm] | several | - | WP_084466964.1 | -
D-arabinose transport via proton antiport (periplasm) | H+ [periplasm] + D Arabinose [cytosol] => H+ [cytosol] + D Arabinose [periplasm] | several | - | WP_063051502.1 or WP_063052510.1 | -
D-lactate transport via proton symport (periplasm) | H+ [periplasm] + D-Lactate [periplasm] <=> H+ [cytosol] + D-Lactate [cytosol] | several | - | WP_063053428.1 | -
Ethanesulfonate transport via ABC system (periplasm) | ATP [cytosol] + H2O [cytosol] + Ethanesulfonate [periplasm] => ADP [cytosol] + Ethanesulfonate [cytosol] + H+ [cytosol] + Phosphate [cytosol] | several | - | (WP_063050606.1 and WP_063053337.1 and WP_084466736.1) or (WP_063050606.1 and WP_084466736.1 and WP_084466737.1) or (WP_063052677.1 and WP_063053337.1 and WP_063053338.1) | -
Fatty-acid--CoA ligase (isobutanoate transport via vectoral Co-A coupling) | ATP [cytosol] + CoA [cytosol] + H+ [periplasm] + Isobutyrate [periplasm] => AMP [cytosol] + H+ [cytosol] + Diphosphate [cytosol] + Isobutyryl-CoA [cytosol] | several | - | WP_084467168.1 | -
Fatty-acid--CoA ligase (butanoate transport via vectoral Co-A coupling) | ATP [cytosol] + CoA [cytosol] + Butyrate (n-C4:0) [periplasm] + H+ [periplasm] => AMP [cytosol] + Butanoyl-CoA [cytosol] + H+ [cytosol] + Diphosphate [cytosol] | several | - | WP_084467168.1 | -
Iron (II) transport via ABC system (GTP) (periplasm) | GTP [cytosol] + H2O [cytosol] + Fe2+ [periplasm] => Fe2+ [cytosol] + GDP [cytosol] + H+ [cytosol] + Phosphate [cytosol] | several | - | WP_063049198.1 | -
Iron (III) transport via ABC system (GTP) (periplasm) | GTP [cytosol] + H2O [cytosol] + Fe3+ [periplasm] => Fe3+ [cytosol] + GDP [cytosol] + H+ [cytosol] + Phosphate [cytosol] | several | - | WP_063049198.1 | -
Enterochelin transport2 via ABC system periplasm | ATP [cytosol] + Enterochelin [cytosol] + H2O [cytosol] => ADP [cytosol] + H+ [cytosol] + Phosphate [cytosol] + Enterochelin [periplasm] | several | - | WP_063052403.1 | -
Enterochelin transport (secretion) | Enterochelin [cytosol] + H+ [periplasm] => H+ [cytosol] + Enterochelin [periplasm] | several | - | WP_063053214.1 | -
D-galactose transport in via proton symport (periplasm) | D-Galactose [periplasm] + H+ [periplasm] => D-Galactose [cytosol] + H+ [cytosol] | several | - | WP_063048323.1 | -
D-glucose transport in via proton symport (periplasm) | D-Glucose [periplasm] + H+ [periplasm] => D-Glucose [cytosol] + H+ [cytosol] | several | - | WP_063048323.1 | -
Glycine betaine transport via ABC system (periplasm) | ATP [cytosol] + H2O [cytosol] + Glycine betaine [periplasm] => ADP [cytosol] + Glycine betaine [cytosol] + H+ [cytosol] + Phosphate [cytosol] | several | - | WP_063049794.1 and WP_063051125.1 and WP_063051126.1 | -
Glycine betaine transport via proton symport (periplasm) | Glycine betaine [periplasm] + H+ [periplasm] => Glycine betaine [cytosol] + H+ [cytosol] | several | - | WP_063048752.1 | -
Glycolate transport via proton symport, reversible (periplasm) | Glycolate [periplasm] + H+ [periplasm] <=> Glycolate [cytosol] + H+ [cytosol] | several | - | WP_063053428.1 | -
Glycolate transport via sodium symport (periplasm) | Glycolate [periplasm] + Sodium [periplasm] => Glycolate [cytosol] + Sodium [cytosol] | several | - | WP_063050581.1 or WP_063050615.1 | -
Glycerol transport via channel (periplasm) | Glycerol [cytosol] <=> Glycerol [periplasm] | several | - | none (spontaneous) | -
H2O transport via diffusion (periplasm) | H2O [periplasm] <=> H2O [cytosol] | several | - | WP_063053355.1 (can also be spontaneous) | -
Hexanoate transport via proton symport, reversible (periplasm) | H+ [periplasm] + Hexanoate (n-C6:0) [periplasm] <=> H+ [cytosol] + Hexanoate (n-C6:0) [cytosol] | several | - | - | -
L-histidine transport via ABC system (periplasm) | ATP [cytosol] + H2O [cytosol] + L-Histidine [periplasm] => ADP [cytosol] + H+ [cytosol] + L-Histidine [cytosol] + Phosphate [cytosol] | several | 3.6.3.21 | WP_063050595.1 and WP_063051942.1 | -
L-isoleucine transport via ABC system (periplasm) | ATP [cytosol] + H2O [cytosol] + L-Isoleucine [periplasm] => ADP [cytosol] + H+ [cytosol] + L-Isoleucine [cytosol] + Phosphate [cytosol] | several | - | WP_063049511.1 and WP_063050518.1 and WP_063050597.1 and WP_063051000.1 and WP_084466728.1 | -
L-isoleucine reversible transport via proton symport (periplasm) | H+ [periplasm] + L-Isoleucine [periplasm] <=> H+ [cytosol] + L-Isoleucine [cytosol] | several | - | - | -
Na+/myo-inositol symporter (periplasm) | Myo-Inositol [periplasm] + Sodium [periplasm] => Myo-Inositol [cytosol] + Sodium [cytosol] | several | - | WP_084466460.1 | -
Isethionate transport via ABC system (periplasm) | ATP [cytosol] + H2O [cytosol] + Isethionic acid [periplasm] => ADP [cytosol] + H+ [cytosol] + Isethionic acid [cytosol] + Phosphate [cytosol] | several | - | (WP_063050606.1 and WP_063053337.1 and WP_084466736.1) or (WP_063050606.1 and WP_084466736.1 and WP_084466737.1) or (WP_063052677.1 and WP_063053337.1 and WP_063053338.1) | -
Lactose transport via proton aniport (periplasm) | Lactose [cytosol] + H+ [periplasm] => H+ [cytosol] + Lactose [periplasm] | several | - | WP_063051502.1 | -
L-leucine transport via ABC system (periplasm) | ATP [cytosol] + H2O [cytosol] + L-Leucine [periplasm] => ADP [cytosol] + H+ [cytosol] + L-Leucine [cytosol] + Phosphate [cytosol] | several | - | (WP_063049511.1 and WP_063050518.1 and WP_063050597.1 and WP_084466728.1) or (WP_063049511.1 and WP_063050518.1 and WP_063050597.1 and WP_063051000.1 and WP_084466728.1) | -
L-leucine reversible transport via proton symport (periplasm) | H+ [periplasm] + L-Leucine [periplasm] <=> H+ [cytosol] + L-Leucine [cytosol] | several | - | - | -
Manganese (Mn+2) transport in via proton symport (periplasm) | H+ [periplasm] + Mn2+ [periplasm] => H+ [cytosol] + Mn2+ [cytosol] | several | - | WP_063053458.1 or (WP_063048660.1 and WP_063048661.1 and WP_084466451.1) | -
Phosphatidate transport via ABC system (n-C14:1, periplasm) | ATP [cytosol] + H2O [cytosol] + 1,2-ditetradec-7-enoyl-sn-glycerol 3-phosphate [cytosol] => ADP [cytosol] + H+ [cytosol] + Phosphate [cytosol] + 1,2-ditetradec-7-enoyl-sn-glycerol 3-phosphate [periplasm] | several | - | WP_063048278.1 or WP_063050411.1 | -
Phosphatidate transport via ABC system (n-C18:0, periplasm) | ATP [cytosol] + H2O [cytosol] + 1,2-dioctadecanoyl-sn-glycerol 3-phosphate [cytosol] => ADP [cytosol] + H+ [cytosol] + Phosphate [cytosol] + 1,2-dioctadecanoyl-sn-glycerol 3-phosphate [periplasm] | several | - | WP_063048278.1 or WP_063050411.1 | -
Phosphatidate transport via ABC system (n-C18:1, periplasm) | ATP [cytosol] + H2O [cytosol] + 1,2-dioctadec-11-enoyl-sn-glycerol 3-phosphate [cytosol] => ADP [cytosol] + H+ [cytosol] + Phosphate [cytosol] + 1,2-dioctadec-11-enoyl-sn-glycerol 3-phosphate [periplasm] | several | - | WP_063048278.1 or WP_063050411.1 | -
Phosphatidylethanolamine transport via ABC system (n-C12:0, periplasm) | ATP [cytosol] + H2O [cytosol] + Phosphatidylethanolamine (didodecanoyl, n-C12:0) [cytosol] => ADP [cytosol] + H+ [cytosol] + Phosphate [cytosol] + Phosphatidylethanolamine (didodecanoyl, n-C12:0) [periplasm] | several | - | WP_063048278.1 or WP_063050411.1 | -
Phosphatidylethanolamine transport via ABC system (n-C14:0, periplasm) | ATP [cytosol] + H2O [cytosol] + Phosphatidylethanolamine (ditetradecanoyl, n-C14:0) [cytosol] => ADP [cytosol] + H+ [cytosol] + Phosphate [cytosol] + Phosphatidylethanolamine (ditetradecanoyl, n-C14:0) [periplasm] | several | - | WP_063048278.1 or WP_063050411.1 | -
Phosphatidylethanolamine transport via ABC system (n-C14:1, periplasm) | ATP [cytosol] + H2O [cytosol] + Phosphatidylethanolamine (ditetradec-7-enoyl, n-C14:1) [cytosol] => ADP [cytosol] + H+ [cytosol] + Phosphate [cytosol] + Phosphatidylethanolamine (ditetradec-7-enoyl, n-C14:1) [periplasm] | several | - | WP_063048278.1 or WP_063050411.1 | -
Phosphatidylethanolamine transport via ABC system (n-C16:0, periplasm) | ATP [cytosol] + H2O [cytosol] + Phosphatidylethanolamine (dihexadecanoyl, n-C16:0) [cytosol] => ADP [cytosol] + H+ [cytosol] + Phosphate [cytosol] + Phosphatidylethanolamine (dihexadecanoyl, n-C16:0) [periplasm] | several | - | WP_063048278.1 or WP_063050411.1 | -
Phosphatidylethanolamine transport via ABC system (n-C16:1, periplasm) | ATP [cytosol] + H2O [cytosol] + Phosphatidylethanolamine (dihexadec-9enoyl, n-C16:1) [cytosol] => ADP [cytosol] + H+ [cytosol] + Phosphate [cytosol] + Phosphatidylethanolamine (dihexadec-9enoyl, n-C16:1) [periplasm] | several | - | WP_063048278.1 or WP_063050411.1 | -
Phosphatidylethanolamine transport via ABC system (n-C18:0, periplasm) | ATP [cytosol] + H2O [cytosol] + Phosphatidylethanolamine (dioctadecanoyl, n-C18:0) [cytosol] => ADP [cytosol] + H+ [cytosol] + Phosphate [cytosol] + Phosphatidylethanolamine (dioctadecanoyl, n-C18:0) [periplasm] | several | - | WP_063048278.1 or WP_063050411.1 | -
Phosphatidylethanolamine transport via ABC system (n-C18:1, periplasm) | ATP [cytosol] + H2O [cytosol] + Phosphatidylethanolamine (dioctadec-11-enoyl, n-C18:1) [cytosol] => ADP [cytosol] + H+ [cytosol] + Phosphate [cytosol] + Phosphatidylethanolamine (dioctadec-11-enoyl, n-C18:1) [periplasm] | several | - | WP_063048278.1 or WP_063050411.1 | -
Phosphatidylglycerol transport via ABC system (n-C12:0, periplasm) | ATP [cytosol] + H2O [cytosol] + Phosphatidylglycerol (didodecanoyl, n-C12:0) [cytosol] => ADP [cytosol] + H+ [cytosol] + Phosphate [cytosol] + Phosphatidylglycerol (didodecanoyl, n-C12:0) [periplasm] | several | - | WP_063048278.1 or WP_063050411.1 | -
Phosphatidylglycerol transport via ABC system (n-C14:0, periplasm) | ATP [cytosol] + H2O [cytosol] + Phosphatidylglycerol (ditetradecanoyl, n-C14:0) [cytosol] => ADP [cytosol] + H+ [cytosol] + Phosphate [cytosol] + Phosphatidylglycerol (ditetradecanoyl, n-C14:0) [periplasm] | several | - | WP_063048278.1 or WP_063050411.1 | -
Phosphatidylglycerol transport via ABC system (n-C14:1, periplasm) | ATP [cytosol] + H2O [cytosol] + Phosphatidylglycerol (ditetradec-7-enoyl, n-C14:1) [cytosol] => ADP [cytosol] + H+ [cytosol] + Phosphate [cytosol] + Phosphatidylglycerol (ditetradec-7-enoyl, n-C14:1) [periplasm] | several | - | WP_063048278.1 or WP_063050411.1 | -
Phosphatidylglycerol transport via ABC system (n-C16:0, periplasm) | ATP [cytosol] + H2O [cytosol] + Phosphatidylglycerol (dihexadecanoyl, n-C16:0) [cytosol] => ADP [cytosol] + H+ [cytosol] + Phosphate [cytosol] + Phosphatidylglycerol (dihexadecanoyl, n-C16:0) [periplasm] | several | - | WP_063048278.1 or WP_063050411.1 | -
Phosphatidylglycerol transport via ABC system (n-C16:1, periplasm) | ATP [cytosol] + H2O [cytosol] + Phosphatidylglycerol (dihexadec-9-enoyl, n-C16:1) [cytosol] => ADP [cytosol] + H+ [cytosol] + Phosphate [cytosol] + Phosphatidylglycerol (dihexadec-9-enoyl, n-C16:1) [periplasm] | several | - | WP_063048278.1 or WP_063050411.1 | -
Phosphatidylglycerol transport via ABC system (n-C18:0, periplasm) | ATP [cytosol] + H2O [cytosol] + Phosphatidylglycerol (dioctadecanoyl, n-C18:0) [cytosol] => ADP [cytosol] + H+ [cytosol] + Phosphate [cytosol] + Phosphatidylglycerol (dioctadecanoyl, n-C18:0) [periplasm] | several | - | WP_063048278.1 or WP_063050411.1 | -
Phosphatidylglycerol transport via ABC system (n-C18:1, periplasm) | ATP [cytosol] + H2O [cytosol] + Phosphatidylglycerol (dioctadec-11-enoyl, n-C18:1) [cytosol] => ADP [cytosol] + H+ [cytosol] + Phosphate [cytosol] + Phosphatidylglycerol (dioctadec-11-enoyl, n-C18:1) [periplasm] | several | - | WP_063048278.1 or WP_063050411.1 | -
Phosphatidylglycerophosphate transport via ABC system (n-C16:0, periplasm) | ATP [cytosol] + H2O [cytosol] + Phosphatidylglycerophosphate (dihexadecanoyl, n-C16:0) [cytosol] => ADP [cytosol] + H+ [cytosol] + Phosphate [cytosol] + Phosphatidylglycerophosphate (dihexadecanoyl, n-C16:0) [periplasm] | several | - | WP_063048278.1 or WP_063050411.1 | -
Phosphatidylglycerophosphate transport via ABC system (n-C16:1, periplasm) | ATP [cytosol] + H2O [cytosol] + Phosphatidylglycerophosphate (dihexadec-9-enoyl, n-C16:1) [cytosol] => ADP [cytosol] + H+ [cytosol] + Phosphate [cytosol] + Phosphatidylglycerophosphate (dihexadec-9-enoyl, n-C16:1) [periplasm] | several | - | WP_063048278.1 or WP_063050411.1 | -
Protoheme transport via ABC system (periplasm) | ATP [cytosol] + H2O [cytosol] + Protoheme [cytosol] => ADP [cytosol] + H+ [cytosol] + Phosphate [cytosol] + Protoheme [periplasm] | several | 3.6.3.41 | - | -
H+/Propionate symporter (periplasm) | H+ [periplasm] + Propionate (n-C3:0) [periplasm] => H+ [cytosol] + Propionate (n-C3:0) [cytosol] | several | - | WP_063050581.1 | -
Na+/Propionate symporter (periplasm) | Sodium [periplasm] + Propionate (n-C3:0) [periplasm] => Sodium [cytosol] + Propionate (n-C3:0) [cytosol] | several | - | WP_063050581.1 | -
L-proline transport via ABC system (periplasm) | ATP [cytosol] + H2O [cytosol] + L-Proline [periplasm] => ADP [cytosol] + H+ [cytosol] + Phosphate [cytosol] + L-Proline [cytosol] | several | - | WP_063049794.1 and WP_063051125.1 and WP_063051126.1 | -
L-proline reversible transport via proton symport (periplasm) | H+ [periplasm] + L-Proline [periplasm] <=> H+ [cytosol] + L-Proline [cytosol] | several | - | WP_063048752.1 | -
P XYLtpp | P-methyltoluene [periplasm] <=> P-methyltoluene [cytosol] | several | - | - | -
Pyruvate transport via sodium symport | Sodium [periplasm] + Pyruvate [periplasm] => Sodium [cytosol] + Pyruvate [cytosol] | several | - | WP_063050581.1 | -
Salmochelin S4 transport via ABC system periplasm | ATP [cytosol] + H2O [cytosol] + Salmochelin-S4 [cytosol] => ADP [cytosol] + H+ [cytosol] + Phosphate [cytosol] + Salmochelin-S4 [periplasm] | several | - | WP_063052403.1 | -
Shikimate transport in via proton symport (periplasm) | H+ [periplasm] + Shikimate [periplasm] => H+ [cytosol] + Shikimate [cytosol] | several | - | WP_063052467.1 | -
Spermidine transport out via proton antiport (periplasm) | Spermidine [cytosol] + H+ [periplasm] => H+ [cytosol] + Spermidine [periplasm] | several | - | WP_040866129.1 | -
Sulfoacetate transport via ABC system (periplasm) | ATP [cytosol] + H2O [cytosol] + Sulfoacetate [periplasm] => ADP [cytosol] + H+ [cytosol] + Phosphate [cytosol] + Sulfoacetate [cytosol] | several | - | (WP_063050606.1 and WP_063053337.1 and WP_084466736.1) or (WP_063050606.1 and WP_084466736.1 and WP_084466737.1) | -
D Tartrate facilitated transport periplasm | D-tartrate [periplasm] <=> D-tartrate [cytosol] | several | - | - | -
L-threonine efflux transport via proton antiport (periplasm) | L-Threonine [cytosol] + H+ [periplasm] => H+ [cytosol] + L-Threonine [periplasm] | several | - | WP_063048762.1 | -
Urea transport via facilitate diffusion (periplasm) | Urea [periplasm] <=> Urea [cytosol] | several | - | - | -
L-valine transport via ABC system (periplasm) | ATP [cytosol] + H2O [cytosol] + L-Valine [periplasm] => ADP [cytosol] + H+ [cytosol] + Phosphate [cytosol] + L-Valine [cytosol] | several | - | WP_063049511.1 and WP_063050518.1 and WP_063050597.1 and WP_063051000.1 and WP_084466728.1 | -
L-valine reversible transport via proton symport (periplasm) | H+ [periplasm] + L-Valine [periplasm] <=> H+ [cytosol] + L-Valine [cytosol] | several | - | - | -
L-arginine transport via ABC system (periplasm) | ATP [cytosol] + H2O [cytosol] + L-Arginine [periplasm] => ADP [cytosol] + L-Arginine [cytosol] + H+ [cytosol] + Phosphate [cytosol] | several | 3.6.3.21 | WP_063050595.1 and WP_063051942.1 | -
L-arginine transport out via proton antiport (cytoplasm to periplasm) | L-Arginine [cytosol] + H+ [periplasm] => H+ [cytosol] + L-Arginine [periplasm] | several | - | WP_084466871.1 | -
Arsenate reversible transport via symport (periplasm) | H+ [periplasm] + Arsenate [periplasm] <=> Arsenate [cytosol] + H+ [cytosol] | several | - | - | -
Arsenate transporter via sodium antiport (periplasm) | Arsenate [cytosol] + Sodium [periplasm] => Sodium [cytosol] + Arsenate [periplasm] | several | - | WP_063049999.1 | -
D-carnitine outward transport (H+ antiport) | D-Carnitine [periplasm] + H+ [periplasm] <=> D-Carnitine [cytosol] + H+ [cytosol] | several | - | WP_063048752.1 | -
L-carnitine/D-carnitine antiporter (periplasm) | D-Carnitine [cytosol] + L-Carnitine [periplasm] => L-Carnitine [cytosol] + D-Carnitine [periplasm] | several | - | - | -
L-lysine transport via ABC system (periplasm) | ATP [cytosol] + H2O [cytosol] + L-Lysine [periplasm] => ADP [cytosol] + H+ [cytosol] + L-Lysine [cytosol] + Phosphate [cytosol] | several | 3.6.3.21 | WP_063050595.1 and WP_063051942.1 | -
L-lysine transport out via proton antiport (cytoplasm to periplasm) | L-Lysine [cytosol] + H+ [periplasm] => H+ [cytosol] + L-Lysine [periplasm] | several | - | WP_063052072.1 or WP_084466871.1 | -
Melibiose transport in via symport (periplasm) | H+ [periplasm] + Melibiose [periplasm] => H+ [cytosol] + Melibiose [cytosol] | several | - | - | -
Melibiose transport in via antiport (periplasm) | Melibiose [cytosol] + H+ [periplasm] => H+ [cytosol] + Melibiose [periplasm] | several | - | WP_063051502.1 | -

Genes: WP_084466652.1, WP_063049896.1, WP_063051678.1, WP_063050581.1, WP_063050615.1, WP_063052156.1, WP_063051502.1, WP_063050595.1, WP_063051942.1, WP_084466871.1, WP_063049999.1, WP_084467006.1, WP_063050606.1, WP_063053337.1, WP_084466736.1, WP_084466737.1, WP_063053726.1, WP_063049794.1, WP_063051125.1, WP_063051126.1, WP_063048752.1, WP_084466964.1, WP_063052510.1, WP_063053428.1, WP_063052677.1, WP_063053338.1, WP_084467168.1, WP_063049198.1, WP_063052403.1, WP_063053214.1, WP_063048323.1, WP_063053355.1, WP_063049511.1, WP_063050518.1, WP_063050597.1, WP_063051000.1, WP_084466728.1, WP_084466460.1, WP_063052072.1, WP_063053458.1, WP_063048660.1, WP_063048661.1, WP_084466451.1, WP_063048278.1, WP_063050411.1, WP_063052467.1, WP_040866129.1, WP_063048762.1